Glycerophospholipid metabolism in unclassified Tyzzerella (metagenomic species pangenome msp_0767)
Subsystem of Gut microbiome atlas model msp_0767, a genome-scale metabolic model of unclassified Tyzzerella (metagenomic species pangenome msp_0767). It holds 18 reactions.
The model file names no subsystems; reactions are grouped by the subsystem or pathway that their identifiers have in BiGG, VMH, KEGG or MetaCyc, so a group may be only a fragment of its pathway.

1. sn-Glycero-3-phosphocholine glycerophosphohydrolase (rxn00758), EC 3.1.4.2, 3.1.4.46
   H2O + Glycerophosphocholine -> Glycerol-3-phosphate + Choline  (cytosol)

2. sn-Glycerol-3-phosphate:(acceptor) 2-oxidoreductase (rxn00616), EC 1.1.99.5
   FAD + Glycerol-3-phosphate <-> Glycerone-phosphate + FADH2  (cytosol)

3. sn-Glycerol-3-phosphate:NAD+ 2-oxidoreductase (rxn00611), EC 1.1.1.8, 1.1.1.94, 1.1.1.261
   NADH + H+ + Glycerone-phosphate -> NAD + Glycerol-3-phosphate  (cytosol)

4. CTP:sn-glycerol-3-phosphate cytidylyltransferase (rxn00621), EC 2.7.7.39
   CTP + Glycerol-3-phosphate <-> PPi + CDPglycerol  (cytosol)

5. CDPdiacylglycerol:sn-glycerol-3-phosphate 3-phosphatidyltransferase (rxn06045), EC 2.7.8.5
   Glycerol-3-phosphate + CDP-diacylglycerol -> CMP + Phosphatidylglycerophosphate  (cytosol)

6. Phosphatidylglycerophosphate phosphohydrolase (rxn06080), EC 3.1.3.27
   H2O + Phosphatidylglycerophosphate -> Phosphate + H+ + Phosphatidylglycerol  (cytosol)

7. Phosphatidylglycerol cholinephosphohydrolase (rxn06079), EC 3.1.4.3
   H2O + Phosphatidylglycerol -> Glycerol-3-phosphate + 1,2-Diacyl-sn-glycerol  (cytosol)

8. rxn06081, EC 2.7.8.-
   CDP-diacylglycerol + Phosphatidylglycerol -> CMP + Cardiolipin  (cytosol)

9. cardiolipin synthase (rxn07267), EC 2.7.8.-
   2 Phosphatidylglycerol <-> Glycerol + Cardiolipin  (cytosol)

10. sn-Glycero-3-phosphoethanolamine glycerophosphohydrolase (rxn01073), EC 3.1.4.2, 3.1.4.46
   H2O + Glycerophosphoethanolamine -> Glycerol-3-phosphate + Aminoethanol  (cytosol)

11. Ethanolamine ammonia-lyase (rxn00539), EC 4.3.1.7
   Aminoethanol -> NH3 + Acetaldehyde  (cytosol)

12. Phosphatidylcholine cholinephosphohydrolase (rxn05964), EC 3.1.4.3
   H2O + Lecithin -> Phosphocholine + 1,2-Diacyl-sn-glycerol  (cytosol)

13. CTP:choline-phosphate cytidylyltransferase (rxn01380), EC 2.7.7.15
   CTP + Phosphocholine <-> PPi + CDPcholine  (cytosol)

14. CTP:phosphatidate cytidyltransferase (rxn06043), EC 2.7.7.41
   CTP + 1,2-diacyl-sn-glycerol 3-phosphate <-> PPi + CDP-diacylglycerol  (cytosol)

15. Phosphatidylethanolamine cholinephosphohydrolase (rxn06087), EC 3.1.4.3
   H2O + H+ + Phosphatidylethanolamine -> Phosphoethanolamine + 1,2-Diacyl-sn-glycerol  (cytosol)

16. S-Adenosyl-L-methionine:phosphatidyl-N-methylethanolamine (rxn05970), EC 2.1.1.71
   S-Adenosyl-homocysteine + H+ + Lecithin -> S-Adenosyl-L-methionine + Phosphatidyl-N-dimethylethanolamine  (cytosol)

17. S-Adenosyl-L-methionine:phosphatidylethanolamine N-methyltransferase (rxn06091), EC 2.1.1.17
   S-Adenosyl-L-methionine + Phosphatidylethanolamine -> S-Adenosyl-homocysteine + H+ + Phosphatidyl-N-methylethanolamine  (cytosol)

18. S-Adenosyl-L-methionine:phosphatidyl-N-methylethanolamine (rxn06376), EC 2.1.1.71
   S-Adenosyl-L-methionine + Phosphatidyl-N-methylethanolamine <-> S-Adenosyl-homocysteine + Phosphatidyl-N-dimethylethanolamine  (cytosol)